A KEGG organism pathway
Organism: Crateriforma conspicua (Prokaryotes > Bacteria > Planctomycetota > Crateriforma)
Genes are placed on KEGG's reference pathway by orthology. The organism may not use every step.

## Reaction sequence 1
(1) L-Aspartate => Iminoaspartate. L-Aspartate + Oxygen <=> Iminoaspartate + Hydrogen peroxide (R00481, EC 1.4.3.16). Catalysed by L-aspartate oxidase: nadB (Mal65_39010).
(2) Iminoaspartate => Quinolinate. Quinolinate + 2 H2O + Orthophosphate <=> Iminoaspartate + Glycerone phosphate (R04292, EC 2.5.1.72). Catalysed by quinolinate synthase: nadA (Mal65_25880).
(3) Quinolinate => Nicotinate D-ribonucleotide. Nicotinate D-ribonucleotide + Diphosphate + CO2 <=> Quinolinate + 5-Phospho-alpha-D-ribose 1-diphosphate (R03348, EC 2.4.2.19). Catalysed by nicotinate-nucleotide pyrophosphorylase (carboxylating): nadC (Mal65_41300).
(4) Nicotinate D-ribonucleotide <=> Deamino-NAD+. ATP + Nicotinate D-ribonucleotide <=> Diphosphate + Deamino-NAD+ (R03005, EC 2.7.7.18). Catalysed by nicotinate-nucleotide adenylyltransferase: nadD (Mal65_47290).
(5) Deamino-NAD+ => NAD+. ATP + Deamino-NAD+ + L-Glutamine + H2O <=> AMP + Diphosphate + NAD+ + L-Glutamate (R00257, EC 6.3.5.1). Catalysed by NAD+ synthase (glutamine-hydrolysing): nadE (Mal65_03720).

## Further reactions
- Succinate semialdehyde => Succinate. Succinate semialdehyde + NAD+ + H2O <=> Succinate + NADH + H+ (R00713, EC 1.2.1.16). Catalysed by succinate-semialdehyde dehydrogenase / glutarate-semialdehyde dehydrogenase: gabD1 (Mal65_15250), gabD_2 (Mal65_52310).
- Succinate semialdehyde => Succinate. Succinate semialdehyde + NADP+ + H2O <=> Succinate + NADPH + H+ (R00714, EC 1.2.1.16, 1.2.1.79). Catalysed by succinate-semialdehyde dehydrogenase / glutarate-semialdehyde dehydrogenase: gabD1, gabD_2.
- Nicotinate D-ribonucleotide => Nicotinate D-ribonucleoside. Nicotinate D-ribonucleotide + H2O <=> Nicotinate D-ribonucleoside + Orthophosphate (R03346, EC 3.1.3.5). Catalysed by 5'/3'-nucleotidase: surE (Mal65_41180).
- Nicotinate D-ribonucleoside <=> Nicotinate. Nicotinate D-ribonucleoside + Orthophosphate <=> Nicotinate + alpha-D-Ribose 1-phosphate + H+ (R02295, EC 2.4.2.1). Catalysed by purine-nucleoside phosphorylase: punA_1 (Mal65_03750), punA_2 (Mal65_03770).
- Nicotinamide D-ribonucleotide <=> NAD+. ATP + Nicotinamide D-ribonucleotide <=> Diphosphate + NAD+ (R00137, EC 2.7.7.18). Catalysed by nicotinate-nucleotide adenylyltransferase: nadD.
- NAD+ => NADP+. ATP + NAD+ <=> ADP + NADP+ (R00104, EC 2.7.1.23). Catalysed by NAD+ kinase: ppnK (Mal65_29030).
- NAD+ <=> NADP+. NADPH + NAD+ <=> NADP+ + NADH (R00112, EC 1.6.1.1). Catalysed by NAD(P) transhydrogenase: sthA (Mal65_13030).
- NAD+ => Nicotinamide. NAD+ + Histone N6-acetyl-L-lysine + H2O <=> Nicotinamide + Histone-L-lysine + O-Acetyl-ADP-ribose + H+ (R10633, EC 2.3.1.286). Catalysed by NAD-dependent protein deacetylase/lipoamidase: cobB (Mal65_34730).
- NAD+ => Nicotinamide. NAD+ + Protein N6-acetyl-L-lysine + H2O <=> Nicotinamide + Protein lysine + O-Acetyl-ADP-ribose + H+ (R10634, EC 2.3.1.286). Catalysed by NAD-dependent protein deacetylase/lipoamidase: cobB.
- Nicotinamide D-ribonucleotide => Nicotinate D-ribonucleotide. Nicotinamide D-ribonucleotide + H2O <=> Nicotinate D-ribonucleotide + Ammonia (R02322, EC 3.5.1.42). Catalysed by nicotinamide-nucleotide amidase: pncC (Mal65_05700).
- Nicotinamide D-ribonucleotide => Nicotinamide-beta-riboside. Nicotinamide D-ribonucleotide + H2O <=> Nicotinamide-beta-riboside + Orthophosphate (R02323, EC 3.1.3.5). Catalysed by 5'/3'-nucleotidase: surE.
- Nicotinamide-beta-riboside <=> Nicotinamide. Nicotinamide-beta-riboside + Orthophosphate <=> Nicotinamide + alpha-D-Ribose 1-phosphate (R02294, EC 2.4.2.1). Catalysed by purine-nucleoside phosphorylase: punA_1, punA_2.

This pathway is Nicotinate and nicotinamide metabolism - Crateriforma conspicua.
KEGG pathway ccop00760
Class: Metabolism > Metabolism of cofactors and vitamins

## Modules complete in this genome
- NAD biosynthesis, aspartate => quinolinate => NAD (M00115)
